superpathway of ammonia assimilation (plants)

Organism: Oryza glaberrima
Source: OglaberrimaCyc enzyme list, placed on PMN pathways by enzyme name (computationally predicted pathway/genome database)

Reaction steps:
[ammonia assimilation cycle II]
1. ammonium + L-glutamate + ATP => H+ + L-glutamine + ADP + phosphate (EC 6.3.1.2; GLUTAMINESYN-RXN)
   enzyme: glutamine synthetase, encoded by ORGLA04G0244300, ORGLA10G0107300, ORGLA03G0294000, ORGLA03G0086500, ORGLA02G0271200
2. 2-oxoglutarate + L-glutamine + 2 reduced ferredoxin [iron-sulfur] cluster + 2 H+ => 2 L-glutamate + 2 oxidized ferredoxin [iron-sulfur] cluster (EC 1.4.7.1; GLUTAMATE-SYNTHASE-FERREDOXIN-RXN)
   enzyme: glutamate dehydrogenase (ferredoxin), encoded by ORGLA07G0193900
[L-glutamate biosynthesis IV]
3. L-glutamine + 2-oxoglutarate + NADH + H+ => 2 L-glutamate + NAD+ (EC 1.4.1.14; GLUTAMATE-SYNTHASE-NADH-RXN)
   enzyme: glutamate synthase, encoded by ORGLA05G0217700, ORGLA01G0218600

Genes (8): ORGLA04G0244300, ORGLA10G0107300, ORGLA03G0294000, ORGLA03G0086500, ORGLA02G0271200, ORGLA07G0193900, ORGLA05G0217700, ORGLA01G0218600

Identifier: PWY-3282
Synonyms: GS/GOGAT pathway
Pathway class: Ammonia Assimilation
Sub-pathways: ammonia assimilation cycle II; ammonia assimilation cycle I
Evidence in the reference record: curator inference

Summary (from the reference record of this pathway):
The primary nitrogen assimilation routes in photosynthetic eukaryotes and prokaryotes are nitrogen fixation, nitrate assimilation, and ammonia assimilation. Ammonia is liberated by photorespiration, protein and amino acid metabolism, and the breakdown of nitrogen transport compounds. The rate of ammonia generation during photorespiration is about 10 times the rate of nitrate assimilation. The ammonia released from photorespiration is immediately re-assimilated via the ammonia assimilation cycle. The net result of this cycle is the conversion of one molecule of ammonia to one molecule of glutamate at the expense of one ATP molecule. The pathway includes two steps catalyzed by glutamine synthetase (GS) and glutamate synthase (also known as glutamine oxoglutarate aminotansferase or GOGAT), and thus is often referred to as the GS/GOGAT pathway. Two types of GOGAT are known in photosynthetic organisms - NADH-dependent, and ferredoxin-dependent. NADH-GOGAT is found in the nucleus of vascular plants, fungi, and diatoms. The ferredoxin-dependent enzyme is only found in Cyanobacteria and photosynthetic eukaryotes. Plants possess both enzymes. An NADPH-dependent version of GOGAT is found in non-photosynthetic bacteria and archaea (see ammonia assimilation cycle III).
